Lipoprotein biosynthesis (N-acyl transfer) in Campylobacter aviculae

Class: Protein modification. Proteins placed by automatic annotation (unreviewed entries).

Member: apolipoprotein N-acyltransferase (EC 2.3.1.269). Genes: lnt (CQA76_00210, A0A4U7BMV4)
  N-terminal S-1,2-diacyl-sn-glyceryl-L-cysteinyl-[lipoprotein] + a glycerophospholipid = N-acyl-S-1,2-diacyl-sn-glyceryl-L-cysteinyl-[lipoprotein] + a 2-acyl-sn-glycero-3-phospholipid + H(+) [RHEA:48228]
